Pathway: Steroid degradation - Ferrigenium kumadai
KEGG pathway fku00984
Organism: Ferrigenium kumadai (Prokaryotes > Bacteria > Betaproteobacteria > Ferrigenium)
Genes are placed on KEGG's reference pathway by orthology. The organism may not use every step.
Class: Metabolism > Xenobiotics biodegradation and metabolism

Reactions:
  3-[(3aS,4S,5R,7aS)-5-Hydroxy-7a-methyl-1-oxooctahydro-1H-inden-4-yl]-3-oxopropanoyl-CoA => Acetyl-CoA + (3aS,4S,5R,7aS)-5-Hydroxy-7a-methyl-1-oxooctahydro-1H-indene-4-carboxyl-CoA. 3-[(3aS,4S,5R,7aS)-5-Hydroxy-7a-methyl-1-oxooctahydro-1H-inden-4-yl]-3-oxopropanoyl-CoA + CoA <=> (3aS,4S,5R,7aS)-5-Hydroxy-7a-methyl-1-oxooctahydro-1H-indene-4-carboxyl-CoA + Acetyl-CoA (R13479, EC 2.3.1.16). Catalysed by acetyl-CoA acyltransferase: fadA (FGKAn22_08190).
  9-Carboxy-6-methyl-3,7-dioxononanoyl-CoA => Acetyl-CoA + 7-Carboxy-4-methyl-5-oxoheptanoyl-CoA. 9-Carboxy-6-methyl-3,7-dioxononanoyl-CoA + CoA <=> 7-Carboxy-4-methyl-5-oxoheptanoyl-CoA + Acetyl-CoA (R13483, EC 2.3.1.16). Catalysed by acetyl-CoA acyltransferase: fadA.
  3,24-Dioxocholest-4-en-26-oyl-CoA => Propanoyl-CoA + 3-Oxochol-4-en-24-oyl-CoA. 3,24-Dioxocholest-4-en-26-oyl-CoA + CoA <=> 3-Oxochol-4-en-24-oyl-CoA + Propanoyl-CoA (R13467, EC 2.3.1.16). Catalysed by acetyl-CoA acyltransferase: fadA.
  3,22-Dioxochol-4-en-24-oyl-CoA => Acetyl-CoA + 3-Oxopregnene-20-carboxyl-CoA. 3,22-Dioxochol-4-en-24-oyl-CoA + CoA <=> 3-Oxopregnene-20-carboxyl-CoA + Acetyl-CoA (R13471, EC 2.3.1.16). Catalysed by acetyl-CoA acyltransferase: fadA.
